Organism: Oropetium thomaeum
Source: MapMan bin assignment (PLAZA 5.0)

Genes assigned to this bin (1):
- Ot_Chr2_g06523

MapMan bin: RNA biosynthesis > RNA polymerase II-dependent transcription > transcription co-activation > MEDIATOR complex > middle module > component MED4
Identifier: 15.3.4.4.2.1
Parent bin: RNA biosynthesis > RNA polymerase II-dependent transcription > transcription co-activation > MEDIATOR complex > middle module
